MapMan bin: Carbohydrate metabolism > sucrose metabolism > biosynthesis > sucrose-phosphate phosphatase
Species: Lactuca sativa
Database: MapMan bin assignment (PLAZA 5.0)
Identifier: 3.1.2.8
Parent bin: Carbohydrate metabolism > sucrose metabolism > biosynthesis

Genes assigned to this bin (3):
- Lsat_1_v5_gn_0_20520
- Lsat_1_v5_gn_1_56881
- Lsat_1_v5_gn_2_102060
